D-ribose degradation in Streptomyces griseorubiginosus

Class: Carbohydrate metabolism. Proteins placed by automatic annotation (unreviewed entries).

Sub-pathway: D-ribose 5-phosphate from beta-D-ribopyranose
Step 1 of 2: D-ribose pyranase (EC 5.4.99.62). Genes: rbsD (AQJ54_07020, A0A124GZ30)
  beta-D-ribopyranose = beta-D-ribofuranose [RHEA:25432]
Step 2 of 2: ribokinase (EC 2.7.1.15). Genes: rbsK (AQJ54_11220, A0A101S708), rbsK (AQJ54_07025, A0A117R3R7)
  D-ribose + ATP = D-ribose 5-phosphate + ADP + H(+) [RHEA:13697]
